Galactose metabolism in Dermacoccus nishinomiyaensis

Class: Carbohydrate metabolism. Proteins placed by automatic annotation (unreviewed entries).

Member: UDP-glucose--hexose-1-phosphate uridylyltransferase (EC 2.7.7.12). Genes: HX89_01915 (A0A075JDB5)
  alpha-D-galactose 1-phosphate + UDP-alpha-D-glucose = alpha-D-glucose 1-phosphate + UDP-alpha-D-galactose [RHEA:13989]
Member: UDP-glucose 4-epimerase (EC 5.1.3.2). Genes: HX89_02050 (A0A075JCG1)
  UDP-alpha-D-glucose = UDP-alpha-D-galactose [RHEA:22168]
